GMP biosynthesis in Bacteroides muris (ex Afrizal et al. 2022)

Class: Purine metabolism. Proteins placed by automatic annotation (unreviewed entries).

Sub-pathway: GMP from XMP (L-Gln route)
Step 1 of 1: GMP synthase (glutamine-hydrolyzing) (EC 6.3.5.2). Genes: guaA (E5355_12385, A0A4S2ARS7)
  XMP + L-glutamine + ATP + H2O = GMP + L-glutamate + AMP + diphosphate + 2 H(+) [RHEA:11680]
